Organism: Maritimibacter alkaliphilus HTCC2654. Proteins placed by automatic annotation (unreviewed entries).

Sub-pathway: sn-glycerol 3-phosphate from glycerol
Step 1 of 1: glycerol kinase (EC 2.7.1.30). Genes: glpK (RB2654_21443, A3VKN6)
  glycerol + ATP = sn-glycerol 3-phosphate + ADP + H(+) [RHEA:21644]

Pathway: glycerol degradation via glycerol kinase pathway (polyol metabolism) in Maritimibacter alkaliphilus HTCC2654.
